A KEGG organism pathway
Organism: Allofrancisella frigidaquae (Prokaryotes > Bacteria > other Gammaproteobacteria > Allofrancisella)
Genes are placed on KEGG's reference pathway by orthology. The organism may not use every step.
Only part of this genome's gene assignments is listed here.

Genes:
- E3E15_01525: ribonuclease III [K03685; EC 3.1.26.3]

The pathway described above: Ribosome biogenesis in eukaryotes - Allofrancisella frigidaquae
KEGG pathway afri03008
Class: Genetic Information Processing > Translation
